L-leucine biosynthesis in Mesobacillus campisalis

Class: Amino-acid biosynthesis. Proteins placed by automatic annotation (unreviewed entries).

Sub-pathway: L-leucine from 3-methyl-2-oxobutanoate
Step 1 of 4: 2-isopropylmalate synthase (EC 2.3.3.13). Genes: leuA (WQ57_08770, A0A0M2SVT3)
  3-methyl-2-oxobutanoate + acetyl-CoA + H2O = (2S)-2-isopropylmalate + CoA + H(+) [RHEA:21524]
Step 2 of 4: 3-isopropylmalate dehydratase (EC 4.2.1.33). Genes: leuC (WQ57_08760, A0A0M2SX33), leuC (WQ57_00450, A0A0M2SYZ9), leuD (WQ57_00445, A0A0M2T053), leuD (WQ57_08755, A0A0M2T0A1)
  (2R,3S)-3-isopropylmalate = (2S)-2-isopropylmalate [RHEA:32287]
Step 3 of 4: 3-isopropylmalate dehydrogenase (EC 1.1.1.85). Genes: leuB (WQ57_08765, A0A0M2SZ59)
  (2R,3S)-3-isopropylmalate + NAD(+) = 4-methyl-2-oxopentanoate + CO2 + NADH [RHEA:32271]
Step 4 of 4: branched-chain-amino-acid transaminase (EC 2.6.1.42). Genes: WQ57_11895 (A0A0M2SY26), ilvE (WQ57_08790, A0A0M2SZ62)
  L-leucine + 2-oxoglutarate = 4-methyl-2-oxopentanoate + L-glutamate [RHEA:18321]
  L-valine + 2-oxoglutarate = 3-methyl-2-oxobutanoate + L-glutamate [RHEA:24813]
  L-isoleucine + 2-oxoglutarate = (S)-3-methyl-2-oxopentanoate + L-glutamate [RHEA:24801]
